Nucleotide excision repair - Paraburkholderia largidicola
KEGG pathway plad03420
Organism: Paraburkholderia largidicola (Prokaryotes > Bacteria > Betaproteobacteria > Paraburkholderia)
Derived from the reference map by orthology, which does not show that the pathway is active here.
Only part of this genome's gene assignments is listed here.
Class: Genetic Information Processing > Replication and repair

Nucleotide excision repair (NER) is a mechanism to recognize and repair bulky DNA damage caused by compounds, environmental carcinogens, and exposure to UV-light. In humans hereditary defects in the NER pathway are linked to at least three diseases: xeroderma pigmentosum (XP), Cockayne syndrome (CS), and trichothiodystrophy (TTD). The repair of damaged DNA involves at least 30 polypeptides within two different sub-pathways of NER known as transcription-coupled repair (TCR-NER) and global genome repair (GGR-NER). TCR refers to the expedited repair of lesions located in the actively transcribed strand of genes by RNA polymerase II (RNAP II). In GGR-NER the first step of damage recognition involves XPC-hHR23B complex together with XPE complex (in prokaryotes, uvrAB complex). The following steps of GGR-NER and TCR-NER are similar.

## Genes
  ligA (PPGU16_12660): (GenBank) DNA ligase [K01972; EC 6.5.1.2]
  polA (PPGU16_51610): (GenBank) DNA polymerase I [K02335; EC 2.7.7.7]
  uvrA_1 (PPGU16_03720): excinuclease ABC subunit A [K03701]
  uvrA_2 (PPGU16_10520): excinuclease ABC subunit A [K03701]
  uvrA2 (PPGU16_79080): excinuclease ABC subunit A [K03701]
  uvrB (PPGU16_21170): excinuclease ABC subunit B [K03702]
  uvrC (PPGU16_09260): excinuclease ABC subunit C [K03703]
  mfd (PPGU16_15990): transcription-repair coupling factor (superfamily II helicase) [K03723; EC 5.6.2.4]
  PPGU16_38540: hypothetical protein [K10844; EC 5.6.2.3]
